Pathway: Propanoate metabolism - Bacillus amyloliquefaciens XH7
KEGG pathway bxh00640
Organism: Bacillus amyloliquefaciens XH7 (Prokaryotes > Bacteria > Bacilli > Bacillus)
Genes are placed on KEGG's reference pathway by orthology. The organism may not use every step.
Class: Metabolism > Carbohydrate metabolism

## Reactions
3-Oxopropanoate => Acetyl-CoA. 3-Oxopropanoate + CoA + NAD+ <=> Acetyl-CoA + CO2 + NADH + H+ (R00705, EC 1.2.1.18, 1.2.1.27). Catalysed by malonate-semialdehyde dehydrogenase (acetylating) / methylmalonate-semialdehyde dehydrogenase: iolA (BAXH7_04109).
3-Oxopropanoate => Acetyl-CoA. 3-Oxopropanoate + CoA + NADP+ <=> Acetyl-CoA + CO2 + NADPH + H+ (R00706, EC 1.2.1.18). Catalysed by malonate-semialdehyde dehydrogenase (acetylating) / methylmalonate-semialdehyde dehydrogenase: iolA.
Propanoyl-CoA => (S)-Methylmalonyl-CoA. ATP + Propanoyl-CoA + HCO3- <=> ADP + Orthophosphate + (S)-Methylmalonyl-CoA (R01859, EC 6.4.1.3). Catalysed by propionyl-CoA carboxylase beta subunit: yqjD (BAXH7_02503).
(S)-Methylmalonyl-CoA <=> (R)-Methylmalonyl-CoA. (R)-Methylmalonyl-CoA <=> (S)-Methylmalonyl-CoA (R02765, EC 5.1.99.1). Catalysed by methylmalonyl-CoA/ethylmalonyl-CoA epimerase: yqjC (BAXH7_02504).
Oxaloacetate + Propanoyl-CoA <=> 2-Methylcitrate. 2-Methylcitrate + CoA <=> Propanoyl-CoA + Oxaloacetate + H2O (R00931, EC 2.3.3.5). Catalysed by 2-methylcitrate synthase: citZ (BAXH7_02930).
2-Methylcitrate => (Z)-But-2-ene-1,2,3-tricarboxylate. 2-Methylcitrate <=> (Z)-But-2-ene-1,2,3-tricarboxylate + H2O (R04424, EC 4.2.1.79). Catalysed by 2-methylcitrate dehydratase: prpD (BAXH7_02522).
(Z)-But-2-ene-1,2,3-tricarboxylate <=> (2S,3R)-3-Hydroxybutane-1,2,3-tricarboxylate. (2S,3R)-3-Hydroxybutane-1,2,3-tricarboxylate <=> (Z)-But-2-ene-1,2,3-tricarboxylate + H2O (R04425, EC 4.2.1.99). Catalysed by aconitate hydratase A / 2-methylisocitrate dehydratase: citB (BAXH7_01650).
(2S,3R)-3-Hydroxybutane-1,2,3-tricarboxylate <=> Succinate. (2S,3R)-3-Hydroxybutane-1,2,3-tricarboxylate <=> Pyruvate + Succinate (R00409, EC 4.1.3.30). Catalysed by methylisocitrate lyase: yqiQ (BAXH7_02521).
Propanoyl-CoA <=> Propionyladenylate. Propionyladenylate + CoA <=> AMP + Propanoyl-CoA (R00926, EC 6.2.1.1). Catalysed by acetyl-CoA synthetase: ytcI (BAXH7_02962), acsA (BAXH7_02990).
Propionyladenylate <=> Propanoate. ATP + Propanoate <=> Diphosphate + Propionyladenylate (R01354, EC 6.2.1.1). Catalysed by acetyl-CoA synthetase: ytcI, acsA.
Propanoyl phosphate <=> Propanoyl-CoA. Propanoyl-CoA + Orthophosphate <=> Propanoyl phosphate + CoA (R00921, EC 2.3.1.8). Catalysed by phosphate acetyltransferase: eutD (BAXH7_03902).
Thiamin diphosphate + 2-Oxobutanoate => 2-(alpha-Hydroxypropyl)thiamine diphosphate. 2-Oxobutanoate + Thiamin diphosphate <=> 2-(alpha-Hydroxypropyl)thiamine diphosphate + CO2 (R10996, EC 1.2.4.4). Catalysed by 2-oxoisovalerate dehydrogenase E1 component subunit alpha: bkdAA (BAXH7_02514); 2-oxoisovalerate dehydrogenase E1 component subunit beta: bkdAB (BAXH7_02513).
2-(alpha-Hydroxypropyl)thiamine diphosphate + Enzyme N6-(lipoyl)lysine <=> Enzyme N6-(S-propyldihydrolipoyl)lysine + Thiamin diphosphate (R10997, EC 1.2.4.4). Catalysed by 2-oxoisovalerate dehydrogenase E1 component subunit alpha: bkdAA; 2-oxoisovalerate dehydrogenase E1 component subunit beta: bkdAB.
Enzyme N6-(S-propyldihydrolipoyl)lysine => Enzyme N6-(dihydrolipoyl)lysine + Propanoyl-CoA. Propanoyl-CoA + Enzyme N6-(dihydrolipoyl)lysine <=> CoA + Enzyme N6-(S-propyldihydrolipoyl)lysine (R10998, EC 2.3.1.168). Catalysed by 2-oxoisovalerate dehydrogenase E2 component (dihydrolipoyl transacylase): bkdB (BAXH7_02512).
Enzyme N6-(dihydrolipoyl)lysine => Enzyme N6-(lipoyl)lysine. Enzyme N6-(dihydrolipoyl)lysine + NAD+ <=> Enzyme N6-(lipoyl)lysine + NADH + H+ (R07618, EC 1.8.1.4). Catalysed by dihydrolipoyl dehydrogenase: acoL (BAXH7_00787), pdhD (BAXH7_02007), lpdV (BAXH7_02515).
Propanoate <=> Propanoyl phosphate. ATP + Propanoate <=> ADP + Propanoyl phosphate (R01353, EC 2.7.2.1). Catalysed by acetate kinase: ackA (BAXH7_02953).
Propenoyl-CoA => Propanoyl-CoA. Propanoyl-CoA + NADP+ <=> Propenoyl-CoA + NADPH + H+ (R00919, EC 1.3.1.-). Catalysed by acrylyl-CoA reductase (NADPH): yhfP (BAXH7_00573).
beta-Alanine <=> 3-Oxopropanoate. beta-Alanine + 2-Oxoglutarate <=> 3-Oxopropanoate + L-Glutamate (R00908, EC 2.6.1.19). Catalysed by 4-aminobutyrate aminotransferase / (S)-3-amino-2-methylpropionate transaminase / 5-aminovalerate transaminase: gabT (BAXH7_00376).
Acetyl-CoA => Malonyl-CoA. ATP + Acetyl-CoA + HCO3- <=> ADP + Orthophosphate + Malonyl-CoA (R00742, EC 6.4.1.2). Catalysed by acetyl-CoA carboxylase, biotin carboxylase subunit: yngH (BAXH7_01598), accC (BAXH7_02553); acetyl-CoA carboxylase carboxyl transferase subunit alpha: accA (BAXH7_02936); acetyl-CoA carboxylase carboxyl transferase subunit beta: accD (BAXH7_02937); acetyl-CoA carboxylase biotin carboxyl carrier protein: BAXH7_01599, accB (BAXH7_02554).
(S)-Methylmalonate semialdehyde => Propanoyl-CoA. (S)-Methylmalonate semialdehyde + CoA + NAD+ <=> Propanoyl-CoA + CO2 + NADH + H+ (R00935, EC 1.2.1.27). Catalysed by malonate-semialdehyde dehydrogenase (acetylating) / methylmalonate-semialdehyde dehydrogenase: iolA.
Succinate <=> Succinyl-CoA. ATP + Succinate + CoA <=> ADP + Orthophosphate + Succinyl-CoA (R00405, EC 6.2.1.5). Catalysed by succinyl-CoA synthetase alpha subunit: sucD (BAXH7_01852); succinyl-CoA synthetase beta subunit: sucC (BAXH7_01853).
2-Hydroxybutanoic acid <=> 2-Oxobutanoate. 2-Hydroxybutanoic acid + NAD+ <=> 2-Oxobutanoate + NADH + H+ (R01000, EC 1.1.1.27). Catalysed by L-lactate dehydrogenase: ldh (BAXH7_00291).
Glycerone phosphate => Methylglyoxal. Glycerone phosphate <=> Methylglyoxal + Orthophosphate (R01016, EC 4.2.3.3). Catalysed by methylglyoxal synthase: mgsA (BAXH7_01198).
Hydroxyacetone => Propane-1,2-diol. Propane-1,2-diol + NAD+ <=> Hydroxyacetone + NADH + H+ (R10717, EC 1.1.1.6). Catalysed by glycerol dehydrogenase: gldA (BAXH7_00541).
(S)-Lactaldehyde <=> Methylglyoxal. (S)-Lactaldehyde + NADP+ <=> Methylglyoxal + NADPH + H+ (R02260, EC 1.1.1.283). Catalysed by methylglyoxal/glyoxal reductase: ytbE (BAXH7_02921), yvgN (BAXH7_03457).
(S)-Lactaldehyde <=> Methylglyoxal. (S)-Lactaldehyde + NAD+ <=> Methylglyoxal + NADH + H+ (R10715, EC 1.1.1.6). Catalysed by glycerol dehydrogenase: gldA.

## Compounds on the reference map, across all species
Acetyl-CoA; Succinate; Thiamin diphosphate; Malonyl-CoA; Succinyl-CoA; beta-Alanine; Propanoyl-CoA; 2-Oxobutanoate; Glycerone phosphate; Propanoate; (S)-Lactate; 3-Oxopropanoate; (S)-Lactaldehyde; Propanal; Acrylic acid; Methylglyoxal; Propane-1,2-diol; (S)-Methylmalonyl-CoA; Propynoate; Lactoyl-CoA; Propenoyl-CoA; 3-Hydroxypropanoate; (R)-Methylmalonyl-CoA; Methylmalonate; 2-Methylcitrate; beta-Alanyl-CoA; Propanoyl phosphate; (Z)-But-2-ene-1,2,3-tricarboxylate; (2S,3R)-3-Hydroxybutane-1,2,3-tricarboxylate; Hydroxyacetone; 3-Hydroxypropionyl-CoA; Propane-1-ol; Propionyladenylate; 2-Hydroxybutanoic acid; 3-Oxopropionyl-CoA; (S)-Methylmalonate semialdehyde; Enzyme N6-(lipoyl)lysine; Enzyme N6-(dihydrolipoyl)lysine; 2-(alpha-Hydroxypropyl)thiamine diphosphate; Enzyme N6-(S-propyldihydrolipoyl)lysine; 2-Methyl-trans-aconitate

## Modules complete in this genome
Methylcitrate cycle (M00982)

## Related pathways
Glycolysis / Gluconeogenesis; Citrate cycle (TCA cycle); Glycine, serine and threonine metabolism; Cysteine and methionine metabolism; Valine, leucine and isoleucine degradation; beta-Alanine metabolism; Pyruvate metabolism; C5-Branched dibasic acid metabolism; Pantothenate and CoA biosynthesis
